D-Arginine and D-ornithine metabolism in Magnaporthe oryzae (strain 70-15 / ATCC MYA-4617 / FGSC 8958)
Subsystem of Path2Models BMID000000141944, a genome-scale metabolic model of Magnaporthe oryzae (strain 70-15 / ATCC MYA-4617 / FGSC 8958). It holds 3 reactions and 1 gene.
The model assigns no subsystems; reactions are grouped by the KEGG pathway of their KEGG reaction, so a group may be only a fragment of its pathway. Arrows are two-way because the pipeline did not curate directions.

1. D-Ornithine:oxygen oxidoreductase (deaminating) (MNXR1771_i), EC 1.4.3.3
   NH4(+) + 5-amino-2-oxopentanoic acid zwitterion + hydrogen peroxide ⇌ D-ornithinium(1+) + H2O + dioxygen  (intracellular)
   Genes: MGG_08011

2. D-Arginine:oxygen oxidoreductase (deaminating) (MNXR1435_i), EC 1.4.3.3
   D-argininium(1+) + H2O + dioxygen ⇌ 5-guanidino-2-oxopentanoate + NH4(+) + hydrogen peroxide  (intracellular)
   Genes: MGG_08011

3. D-Ornithine:2-oxoglutarate aminotransferase (MNXR15056_i), EC 2.6.1.21
   D-ornithinium(1+) + a 2-oxocarboxylate ⇌ 5-amino-2-oxopentanoic acid zwitterion + a D-amino acid  (intracellular)
   Genes: MGG_08011